Target: Sack1g
Organism: Rattus norvegicus (translated from human by orthology)
Identifier: D3ZN30

Regulation collected from pathway and interaction resources:
1. A0A8I6GCP2 acts on Sack1g [BioGRID, HINT, IntAct, Sparser; PMID 33361334, 29789297, 32707033, 33961781, 35271311, 29514862]
2. Bmpr1a (Bone morphogenetic protein receptor type-1A) activates Sack1g [REACH, RLIMS-P, SIGNOR, Sparser, iPTMnet; PMID 24554596]
3. Prkd1 (Serine/threonine-protein kinase D1) activates Sack1g [PhosphoSite, SIGNOR; PMID 32570757]
4. Phosphorylation at Ser617 by Bmpr1a [REACH, RLIMS-P, SIGNOR, Sparser; PMID 24554596]